Aromatic Compounds Degradation, B Ketoadipate pathway in Pontibacter chinhatensis LP51
Subsystem of EMBL GEMs Pontibacter chinhatensis LP51, a genome-scale metabolic model of Pontibacter chinhatensis LP51. It holds 5 reactions and 4 genes.
The model file names no subsystems; reactions are grouped by the subsystem or pathway that their identifiers have in BiGG, VMH, KEGG or MetaCyc, so a group may be only a fragment of its pathway.

- O2 + Catechol → 2 H+ + Cis,cis-Muconate in the cytosol. Catechol 1,2-dioxygenase; (EC 1.13.11.1), encoded by WP_092098945.1.
- H+ + Cis,cis-Muconate ⇌ Mucolactone in the cytosol. Muconate cycloisomerase (EC 5.5.1.1), encoded by WP_092098949.1.
- Mucolactone ⇌ 5-Oxo-4,5-dihydrofuran-2-acetate in the cytosol. Mucolactone isomerase (EC 5.3.3.4), encoded by WP_092098947.1.
- H2O + 5-Oxo-4,5-dihydrofuran-2-acetate → H+ + 3-Oxoadipate in the cytosol. 3-oxoadipate enol-lactone hydrolase (EC 3.1.1.24), encoded by WP_092098943.1.
- Succinyl-CoA + 3-Oxoadipate → 3-Oxoadipyl-CoA + Succinate in the cytosol. 3-oxoadipate CoA-transferase (EC 2.8.3.6), no gene assigned.